NAD(+) biosynthesis in Trypanosoma conorhini

Class: Cofactor biosynthesis. Proteins placed by automatic annotation (unreviewed entries).

Sub-pathway: nicotinate D-ribonucleotide from nicotinate
Step 1 of 1: nicotinate phosphoribosyltransferase (EC 6.3.4.21). Genes: Tco025E_01687 (A0A422Q7W2)
  5-phospho-alpha-D-ribose 1-diphosphate + nicotinate + ATP + H2O = nicotinate beta-D-ribonucleotide + ADP + phosphate + diphosphate [RHEA:36163]

Sub-pathway: quinolinate from L-kynurenine
Step 2 of 3: kynureninase (EC 3.7.1.3). Genes: KYNU (Tco025E_07199, A0A3R7NVF3)
  3-hydroxy-L-kynurenine + H2O = 3-hydroxyanthranilate + L-alanine + H(+) [RHEA:25143]
  L-kynurenine + H2O = anthranilate + L-alanine + H(+) [RHEA:16813]

Not placed at a step:
Other members. Genes: Tco025E_03505 (A0A3R7LUW1)
